Organism: Camarhynchus parvulus. Proteins placed by automatic annotation (unreviewed entries).

Sub-pathway: (R)-mevalonate from acetyl-CoA
Step 2 of 3: hydroxymethylglutaryl-CoA synthase (EC 2.3.3.10). Genes: HMGCS1 (A0A8C3MHL9), HMGCS2 (A0A8C3Q4I9)
  acetoacetyl-CoA + acetyl-CoA + H2O = (3S)-3-hydroxy-3-methylglutaryl-CoA + CoA + H(+) [RHEA:10188]
Step 3 of 3: hydroxymethylglutaryl-CoA reductase (NADPH) (EC 1.1.1.34). Genes: ENSCPVG00000011555.2 (A0A8C3N692)
  (R)-mevalonate + 2 NADP(+) + CoA = (3S)-3-hydroxy-3-methylglutaryl-CoA + 2 NADPH + 2 H(+) [RHEA:15989]

Pathway: (R)-mevalonate biosynthesis (metabolic intermediate biosynthesis) in Camarhynchus parvulus.
